Ethanolamine degradation in Pseudomonas prosekii

Class: Amine and polyamine degradation. Proteins placed by automatic annotation (unreviewed entries).

Member: ethanolamine ammonia-lyase (EC 4.3.1.7). Genes: eutC (CS078_05170, A0A3L8CNF8), eutB (CS078_05175, A0A3L8CXN6)
  ethanolamine = acetaldehyde + NH4(+) [RHEA:15313]
